# Coenzyme metabolism > prenylquinone biosynthesis > accessory protein activities > accessory protein (COQ4)

Organism: Ceratophyllum demersum
Source: MapMan bin assignment (PLAZA 5.0)

Genes assigned to this bin (2):
- CDE02G0376
- CDE04G3031

Identifier: 7.8.5.1
Parent bin: Coenzyme metabolism > prenylquinone biosynthesis > accessory protein activities
